One subsystem of 16bestgem Heterosigma akashiwo, a genome-scale metabolic model of Heterosigma akashiwo: 9 reactions and 25 genes.

reaction | equation | compartment | EC | gene rule | PMID
RXN-10654 | a (5Z)-dodec-5-enoyl-[acp] + a malonyl-[acp] + H+ → a (7Z)-3-oxotetradec-7-enoyl-[acp] + a soluble [acyl-carrier protein] + CO2 | cytosol | - | (H_akashiwo_Contig2009_5_1) or (H_akashiwo_Contig1179_5_1) or (H_akashiwo_Contig2009_5_1 and H_akashiwo_Contig1179_5_1) or (H_akashiwo_Contig3_33_1) or (H_akashiwo_Contig123_9_1) or (H_akashiwo_Contig1110_10_1) | -
RXN-10655 | a (7Z)-3-oxotetradec-7-enoyl-[acp] + NADPH + H+ → a (3R,7Z)-3-hydroxytetradec-7-enoyl-[acp] + NADP+ | cytosol | - | (H_akashiwo_Contig82_32_1) or (H_akashiwo_Contig67_5_1 and H_akashiwo_Contig67_6_1) or (H_akashiwo_Contig528_25_1) or (H_akashiwo_Contig3518_1_1) or (H_akashiwo_Contig267_11_1) or (H_akashiwo_Contig2325_2_1) or (H_akashiwo_Contig1824_1_1) or (H_akashiwo_Contig2325_3_1) | -
RXN-10656 | a (3R,7Z)-3-hydroxytetradec-7-enoyl-[acp] → a (2E,7Z)-tetradeca-2,7-dienoyl-[acp] + H2O | cytosol | - | H_akashiwo_Contig151_17_1 and H_akashiwo_Contig142_17_1 | -
RXN-10657 | a (2E,7Z)-tetradeca-2,7-dienoyl-[acp] + NADH + H+ → a (7Z)-tetradec-7-enoyl-[acp] + NAD+ | cytosol | - | (H_akashiwo_Contig965_1_1) or (H_akashiwo_Contig72_33_1) or (H_akashiwo_Contig3_209_1) or (H_akashiwo_Contig447_3_1) or (H_akashiwo_Contig474_9_1) | -
RXN-10658 | a (7Z)-tetradec-7-enoyl-[acp] + a malonyl-[acp] + H+ → a (9Z)-3-oxohexadec-9-enoyl-[acp] + a soluble [acyl-carrier protein] + CO2 | cytosol | - | (H_akashiwo_Contig2009_5_1) or (H_akashiwo_Contig1179_5_1) or (H_akashiwo_Contig2009_5_1 and H_akashiwo_Contig1179_5_1) or (H_akashiwo_Contig3_33_1) or (H_akashiwo_Contig123_9_1) or (H_akashiwo_Contig1110_10_1) | -
RXN-10659 | a (9Z)-3-oxohexadec-9-enoyl-[acp] + NADPH + H+ → a (3R,9Z)-3-hydroxyhexadec-9-enoyl-[acp] + NADP+ | cytosol | - | (H_akashiwo_Contig82_32_1) or (H_akashiwo_Contig67_5_1 and H_akashiwo_Contig67_6_1) or (H_akashiwo_Contig528_25_1) or (H_akashiwo_Contig3518_1_1) or (H_akashiwo_Contig267_11_1) or (H_akashiwo_Contig1824_1_1) or (H_akashiwo_Contig2325_2_1) or (H_akashiwo_Contig2325_3_1) | -
RXN-10660 | a (3R,9Z)-3-hydroxyhexadec-9-enoyl-[acp] → a (2E,9Z)-hexadeca-2,9-dienoyl-[acp] + H2O | cytosol | - | H_akashiwo_Contig151_17_1 and H_akashiwo_Contig142_17_1 | -
RXN-10661 | NADH + a (2E,9Z)-hexadeca-2,9-dienoyl-[acp] + H+ → a palmitoleoyl-[acp] + NAD+ | cytosol | - | (H_akashiwo_Contig965_1_1) or (H_akashiwo_Contig72_33_1) or (H_akashiwo_Contig3_209_1) or (H_akashiwo_Contig447_3_1) or (H_akashiwo_Contig474_9_1) | -
RXN-9550 | a palmitoleoyl-[acp] + H2O → palmitoleate + a soluble [acyl-carrier protein] + H+ | cytosol | - | (H_akashiwo_Contig283_4_1 and H_akashiwo_Contig294_18_1) or (H_akashiwo_Contig259_20_1 and H_akashiwo_Contig73_5_1) | -

Genes: H_akashiwo_Contig2009_5_1, H_akashiwo_Contig1179_5_1, H_akashiwo_Contig3_33_1, H_akashiwo_Contig123_9_1, H_akashiwo_Contig1110_10_1, H_akashiwo_Contig82_32_1, H_akashiwo_Contig67_5_1, H_akashiwo_Contig67_6_1, H_akashiwo_Contig528_25_1, H_akashiwo_Contig3518_1_1, H_akashiwo_Contig267_11_1, H_akashiwo_Contig2325_2_1, H_akashiwo_Contig1824_1_1, H_akashiwo_Contig2325_3_1, H_akashiwo_Contig151_17_1, H_akashiwo_Contig142_17_1, H_akashiwo_Contig965_1_1, H_akashiwo_Contig72_33_1, H_akashiwo_Contig3_209_1, H_akashiwo_Contig447_3_1, H_akashiwo_Contig474_9_1, H_akashiwo_Contig283_4_1, H_akashiwo_Contig294_18_1, H_akashiwo_Contig259_20_1, H_akashiwo_Contig73_5_1

Subsystem: palmitoleate biosynthesis I (from (5Z)-dodec-5-enoate)